AGORA2 Haemophilus parahaemolyticus CCUG 3716 3716T: Starch and sucrose metabolism
Organism: Haemophilus parahaemolyticus CCUG 3716 3716T
8 reactions and 5 genes.
Reactions are grouped by the subsystem they have in other AGORA2 strains.

reaction | equation | compartment | EC | gene rule | PMID
Amylomaltase (maltotriose) | Maltose + maltotriose → D-glucose + Maltotetraose | cytoplasm | 2.4.1.25 | B0185_RS00105 | -
Amylomaltase (maltotetraose) | Maltose + Maltotetraose → D-glucose + maltopentaose | cytoplasm | 2.4.1.25 | B0185_RS00105 | -
Amylomaltase (maltopentaose) | Maltose + maltopentaose → D-glucose + Maltohexaose | cytoplasm | 2.4.1.25 | B0185_RS00105 | -
Amylomaltase (maltohexaose) | Maltose + Maltohexaose → D-glucose + maltoheptaose | cytoplasm | 2.4.1.25 | B0185_RS00105 | -
beta-fructofuranosidase | H2O + Sucrose 6-phosphate → D-Fructose + D-Glucose 6-phosphate | cytoplasm | 3.2.1.26 | B0185_RS05280 | -
glycogen synthase (ADPGlc) | ADP alpha-D-glucoside(2-) → ADP + Glycogen + H+ | cytoplasm | 2.4.1.21 | B0185_RS08855 | -
glycogen phosphorylase | Glycogen + phosphate → D-Glucose 1-phosphate | cytoplasm | - | B0185_RS08850 or B0185_RS01870 | -
maltose-6-phosphate hydrolase | H2O + Maltose 6-phosphate → D-Glucose 6-phosphate + D-glucose | cytoplasm | 3.2.1.122 | - | -

Genes: B0185_RS00105, B0185_RS05280, B0185_RS08850, B0185_RS01870, B0185_RS08855